Thiamine metabolism in Amphimedon queenslandica
Subsystem of Path2Models BMID000000142200, a genome-scale metabolic model of Amphimedon queenslandica. It holds 3 reactions and 2 genes.
The model assigns no subsystems; reactions are grouped by the KEGG pathway of their KEGG reaction, so a group may be only a fragment of its pathway. Arrows are two-way because the pipeline did not curate directions.

1. L-cysteine:[ThiI] sulfurtransferase, EC 2.8.1.7
   L-cysteine zwitterion + [Enzyme]-cysteine <=> L-alanine zwitterion + [Enzyme]-S-sulfanylcysteine  (intracellular)
   Genes: LOC100640654

2. Thiamin diphosphate phosphohydrolase, EC 3.6.1.15
   H2O + Thiamine diphosphate <=> H(+) + thiamine(1+) monophosphate(2-) + phosphate  (intracellular)
   Genes: LOC100636451

3. ATP:thiamin-phosphate phosphotransferase, EC 2.7.4.16
   ATP + thiamine(1+) monophosphate(2-) <=> ADP + Thiamine diphosphate  (intracellular)
   Genes: LOC100636451